EMBL GEMs Gillisia limnaea DSM 15749: genome-scale metabolic model of Gillisia limnaea DSM 15749
Built automatically with CarveMe from the RefSeq genome (Machado et al. 2018, PMID 30192979).

The model has 1443 reactions, 1056 metabolites and 654 genes. Metabolites by compartment: cytosol 775, periplasm 157, extracellular space 124.
The model file names no subsystems; reactions are grouped by the subsystem or pathway that their identifiers have in BiGG, VMH, KEGG or MetaCyc, so a group may be only a fragment of its pathway.

Subsystems (reactions, genes):
- Exchange and demand reactions: 124, 0
- Cofactor and Prosthetic Group Biosynthesis: 122, 103
- Cell Envelope Biosynthesis: 111, 42
- Glycerophospholipid metabolism: 97, 11
- Nucleotide Salvage Pathway: 93, 51
- Alternate Carbon Metabolism: 81, 55
- Transport, Inner Membrane: 71, 27
- Transport, Outer Membrane Porin: 61, 5
- Transport: 52, 27
- Membrane Lipid Metabolism: 42, 24
- Inorganic Ion Transport and Metabolism: 33, 18
- Transport, extracellular: 32, 25
- Murein Recycling: 27, 16
- Arginine and proline metabolism: 27, 27
- Purine and Pyrimidine Biosynthesis: 23, 20
- Glycolysis / Gluconeogenesis: 23, 32
- Tyrosine, Tryptophan, and Phenylalanine Metabolism: 21, 19
- Valine, leucine, and isoleucine metabolism: 19, 16
- Methionine Metabolism: 19, 13
- Reactions with no subsystem: 18, 12
- Lysine metabolism: 16, 10
- Histidine metabolism: 15, 14
- Lipopolysaccharide Biosynthesis / Recycling: 15, 15
- Murein Biosynthesis: 13, 7
- Threonine and Lysine Metabolism: 13, 16
- Folate Metabolism: 13, 8
- Transport, Outer Membrane: 13, 9
- Cysteine Metabolism: 12, 18
- Citric Acid Cycle: 11, 13
- Pentose phosphate pathway: 10, 9
- Oxidative Phosphorylation: 9, 12
- Amino acids and related molecules: 9, 5
- Lipids: 7, 7
- Alanine and Aspartate Metabolism: 7, 11
- Glycine and Serine Metabolism: 7, 11
- Glutamate metabolism: 7, 9
- 4 hydroxyphenylacetate catabolism: 6, 3
- Tyrosine metabolism: 6, 4
- Nitrogen metabolism: 6, 3
- NAD Metabolism: 6, 7
- Amino Acid Metabolism: 5, 3
- Pyruvate metabolism: 4, 3
- Nucleotides and nucleic acids: 4, 3
- Nucleotide Metabolism: 4, 4
- Methylglyoxal Metabolism: 4, 4
- Pyrimidine metabolism: 4, 3
- Valine, leucine and isoleucine degradation: 4, 2
- Central Metabolism: 4, 8
- Anaplerotic Reactions: 4, 5
- Riboflavin metabolism: 3, 3
- Vitamins and Cofactor Biosynthesis: 3, 3
- Lysine biosynthesis: 3, 2
- TCA cycle: 3, 6
- Sulfur metabolism: 3, 1
- Folate biosynthesis: 3, 2
- Sterol Biosynthesis: 3, 1
- Carbohydrates and related molecules: 3, 2
- Galactose metabolism: 3, 2
- Glyoxylate and dicarboxylate metabolism: 3, 3
- Glycine, serine, alanine, and threonine metabolism: 3, 2
- Starch and sucrose metabolism: 3, 4
- Fatty Acid Degradation: 2, 3
- Propanoate metabolism: 2, 3
- Nucleotides: 2, 3
- Glycerolipid metabolism: 2, 3
- Redox Metabolism: 2, 2
- cyanophycin metabolism: 2, 2
- Membrane bioenergetics: 2, 1
- Purine metabolism: 2, 2
- Other Amino Acid Metabolism: 2, 2
- Polyprenyl Metabolism: 2, 1
- Glucan Metabolism: 2, 1
- Fatty acid synthesis: 2, 2
- Biomass and maintenance functions: 2, 3
- Gluconeogenesis: 2, 2
- Phenylalanine metabolism: 2, 1
- Respiration: 2, 2
- Aromatic Compound degradation: 2, 1
- Ubiquinone and other terpenoid-quinone biosynthesis: 1, 1
- Urea cycle and metabolism of amino groups: 1, 1
- Aminosugars metabolism: 1, 0
- IMP Biosynthesis: 1, 2
- Stickland Reaction: 1, 1
- Tryptophan metabolism: 1, 1
- Phenylalanine, tyrosine and tryptophan biosynthesis: 1, 2
- Cellulose Metabolism: 1, 1
- UTP/CTP de novo Synthesis: 1, 1
- Tetrahydrobiopterin: 1, 1
- Fatty acid activation: 1, 1
- Energy Metabolism: 1, 0
- Glycolysis: 1, 2
- Glycine, serine and threonine metabolism: 1, 0
- One carbon pool by folate: 1, 2
- Membrane Metabolism: 1, 0
- Glyoxylate Metabolism: 1, 0
- Calvin cycle/Pentose phosphate pathway: 1, 0
- Butanoate metabolism: 1, 3
- Terpenoid backbone biosynthesis: 1, 1
- Fatty acid elongation: 1, 2
- Channel-type facilitator: 1, 6
- Respiratory chain: 1, 1
- Laminarine Metabolism: 1, 1
- 1 2 Propanediol Catabolism: 1, 0
- Nicotinate and nicotinamide metabolism: 1, 1
- Other: 1, 0
- Nitrite metabolism: 1, 1
- Glutathione metabolism: 1, 0
- Aromatic Acid Breakdown: 1, 1
- Homogentisate Pathway: 1, 1
- Vitamin B6 metabolism: 1, 2
- Pyridoxine Metabolism: 1, 1
- Raffinose Metabolism: 1, 2
- Alternate Carbon source: 1, 2
- Glycogen and sucrose metabolism: 1, 1
- Phosphate and sulfur: 1, 0
- Cofactor and Prosthetic Group Metabolism: 1, 3
- Aminosugar metabolism: 1, 2

Biomass reaction Biomass reaction: 0.000215957 10-Formyltetrahydrofolate + 0.497466 L-Alanine + 0.000215957 S-Adenosyl-L-methionine + 0.286451 L-Arginine + 0.233442 L-Asparagine + 0.233442 L-Aspartate + 52.4155 ATP + 0.00504062 Calcium + 0.00504062 Chloride + 0.000557809 Coenzyme A + 9.68419e-05 Co2+ + 0.129292 CTP + 0.000686609 Cu2+ + 0.0886878 L-Cysteine + 0.0253397 DATP + 0.0261638 DCTP + 0.0261638 DGTP + 0.0253397 DTTP + 0.000215957 Flavin adenine dinucleotide oxidized + 0.00650293 Fe2+ + 0.00756142 Fe3+ + 0.254849 L-Glutamine + 0.254849 L-Glutamate + 0.59329 Glycine + 0.208303 GTP + 47.0666 H2O + 0.0917461 L-Histidine + 0.281354 L-Isoleucine + 0.189029 Potassium + 0.436303 L-Leucine + 0.332324 L-Lysine + 0.148832 L-Methionine + 0.00840103 Magnesium + 0.000215957 5,10-Methylenetetrahydrofolate + 0.000669178 Mn2+ + 9.68419e-05 Menaquinol 8 + 0.00177318 Nicotinamide adenine dinucleotide + 0.000432883 Nicotinamide adenine dinucleotide phosphate + 0.179414 L-Phenylalanine + 0.214074 L-Proline + 0.000215957 Pyridoxal 5'-phosphate + 0.000215957 Riboflavin + 0.208977 L-Serine + 0.004201 Sulfate + 0.000215957 5,6,7,8-Tetrahydrofolate + 0.000215957 Thiamine diphosphate + 0.245675 L-Threonine + 0.0550478 L-Tryptophan + 0.133541 L-Tyrosine + 0.0968419 Undecaprenyl-diphospho-N-acetylmuramoyl-(N-acetylglucosamine)-L-ala-D-glu-meso-2,6-diaminopimeloyl-D-ala-D-ala + 0.139553 UTP + 0.409798 L-Valine + 0.000330231 Zinc => 52.2462 ADP + 52.2462 H+ + 52.242 Phosphate + 0.749462 Diphosphate